Reactions with no subsystem in Bacteroides thetaiotaomicron ERR1022331
Subsystem of AGORA2 Bacteroides thetaiotaomicron ERR1022331, a genome-scale metabolic model of Bacteroides thetaiotaomicron ERR1022331, version 2.01. It holds 13 reactions and 2 genes.

- ADP [cytosol] + 4 H+ [periplasm] + phosphate [cytosol] => ATP [cytosol] + H2O [cytosol] + 3 H+ [cytosol]. ATP synthase (four protons for one ATP), periplasmatic, no gene assigned.
- 2 H+ [cytosol] + 0.5 O2 [cytosol] + Ubiquinol-8 [cytosol] => H2O [cytosol] + 2 H+ [periplasm] + Ubiquinone-8 [cytosol]. cytochrome oxidase bd (ubiquinol-8: 2 protons), periplasmatic, no gene assigned.
- Reduced ferredoxin => Oxidized ferredoxin + Hydrogen in the cytosol. hydrogen:ferredoxin oxidoreductase (EC 1.12.7.2), no gene assigned.
- Hydrogen [cytosol] + 2 H+ [cytosol] + Ubiquinone-8 [cytosol] => 2 H+ [periplasm] + Ubiquinol-8 [cytosol]. hydrogenase (ubiquinone-8: 2 protons), periplasmatic, no gene assigned.
- H+ + NADH + Ubiquinone-8 => NAD+ + Ubiquinol-8 in the cytosol. NADH dehydrogenase (ubiquinone-8 ) (EC 1.6.5.3), encoded by ERR1022331.contigs.RAST.CDS.782.
- 4.5 H+ [cytosol] + NADH [cytosol] + Ubiquinone-8 [cytosol] => 3.5 H+ [periplasm] + NAD+ [cytosol] + Ubiquinol-8 [cytosol]. NADH dehydrogenase (ubiquinone-8 & 3.5 protons), periplasmatic, no gene assigned.
- 2-Demethylmenaquinone 8 [cytosol] + 3.8 H+ [cytosol] + NADH [cytosol] => 2-Demethylmenaquinol 8 [cytosol] + 2.8 H+ [periplasm] + NAD+ [cytosol]. NADH dehydrogenase (demethylmenaquinone-8 & 2.8 protons), periplasmatic, no gene assigned.
- 2-Demethylmenaquinone 8 + H+ + NADH => 2-Demethylmenaquinol 8 + NAD+ in the cytosol. NADH dehydrogenase (demethylmenaquinone-8 & 0 protons) (EC 1.6.5.3), encoded by ERR1022331.contigs.RAST.CDS.782.
- 6 Ferricytochrome c + 2 H2O + Ammonium <=> 6 Ferrocytochrome C + 8 H+ + Nitrite in the cytosol. Cytochrome c nitrite reductase (EC 1.7.2.2), encoded by ERR1022331.contigs.RAST.CDS.3244.
- 2 H+ [cytosol] + Menaquinol 8 [cytosol] + 0.5 O2 [cytosol] => H2O [cytosol] + 2 H+ [periplasm] + Menaquinone 8 [cytosol]. cytochrome oxidase bd (menaquinol-8: 2 protons), periplasmatic, no gene assigned.
- H+ + Menaquinone 8 + NADH => Menaquinol 8 + NAD+ in the cytosol. NADH dehydrogenase (menaquinone-8 & 0 protons) (EC 1.6.5.3), encoded by ERR1022331.contigs.RAST.CDS.782.
- 3 H+ [cytosol] + Menaquinone 8 [cytosol] + NADH [cytosol] => 2 H+ [periplasm] + Menaquinol 8 [cytosol] + NAD+ [cytosol]. NADH dehydrogenase (menaquinone-8 & 2 protons), periplasmatic, no gene assigned.
- 0.0030965 10-Formyltetrahydrofolate + 0.0030965 2-Demethylmenaquinone 8 + 0.0030965 5-Methyltetrahydrofolate + 0.0030965 acyl carrier protein + 0.025011 Peptidoglycan polymer (n subunits) + 0.0030965 Adenosylcobalamin + 0.42793 L-alanine + 0.0030965 S-Adenosyl-L-methionine + 0.2467 L-arginine + 0.20083 L-asparagine + 0.20083 L-aspartate + 40.1102 ATP + 0.0030965 calcium(2+) + 0.0030965 Chloride + 0.010648 cardiolipin (tetraoctadecanoyl, n-C18:0) + 0.010648 cardiolipin (14-methyl-hexadecanoyl, anteiso-C17) + 0.010648 cardiolipin (15-methyl-hexadecanoyl, iso-C17) + 0.0030965 CoA + 0.0030965 Co2+ + 0.025011 core oligosaccharide lipid A + 0.084104 CTP + 0.0030965 Cu2+ + 0.076147 L-cysteine + 0.01837 dATP + 0.013673 dCTP + 0.013673 dGTP + DNA replication + 0.02504 dTDP-L-rhamnose + 0.01837 dTTP + 0.0030965 FAD + 0.0030965 Fe2+ + 0.0030965 Fe3+ + 0.21909 L-glutamine + 0.21909 L-glutamate + 0.50987 Glycine + 0.0030965 Reduced glutathione + 0.13541 GTP + 35.5403 H2O + 0.079264 L-histidine + 0.2418 L-isoleucine + 0.0030965 potassium + 0.02504 KDO(2)-lipid IV(A) with laurate + 0.37539 L-leucine + 0.28544 L-lysine + 0.1278 L-methionine + 0.0030965 magnesium + 0.0030965 Mn2+ + 0.0030965 Menaquinone 8 + 0.0030965 NAD+ + 0.0030965 NADP+ + 0.010648 phosphatidylethanolamine (dioctadecanoyl, n-C18:0) + 0.010648 Phosphatidylethanolamine (14-methyl-hexadecanoyl, anteiso-C17) + 0.010648 Phosphatidylethanolamine (15-methyl-hexadecanoyl, iso-C17) + 0.010648 Phosphatidylglycerol (dioctadecanoyl, n-C18:0) + 0.010648 Phosphatidylglycerol (14-methyl-hexadecanoyl, anteiso-C17) + 0.010648 Phosphatidylglycerol (15-methyl-hexadecanoyl, iso-C17) + 0.15452 L-phenylalanine + 0.0030965 Protoheme + 0.18435 L-proline + Protein biosynthesis + 0.0030965 Putrescine + 0.0030965 Pyridoxal 5-phosphate + 0.0030965 Ubiquinone-8 + 0.0030965 Riboflavin + RNA transcription + 0.17946 L-serine + 0.0030965 Siroheme + 0.0030965 sulfate + 0.0030965 Spermidine + 0.0030965 5,6,7,8-Tetrahydrofolate + 0.0030965 Thiamine diphosphate + 0.21107 L-threonine + 0.047202 L-tryptophan + 0.12068 L-tyrosine + 0.025011 Undecaprenyl diphosphate + 0.090832 UTP + 0.35223 L-valine + 0.0030965 Zinc => 0.025011 Peptidoglycan polymer (n-1 subunits) + 40 ADP + 0.0030965 apoprotein + Produced biomass + 0.0030965 Cobinamide + 0.0030965 5,6-Dimethylbenzimidazole + 40 H+ + 39.9969 phosphate + 0.48461 Diphosphate in the cytosol. bio1, no gene assigned.

Genes: ERR1022331.contigs.RAST.CDS.782, ERR1022331.contigs.RAST.CDS.3244